Organism: Mesotoga prima MesG1.Ag.4.2, genome GCF_000147715.2 (Thermotogota); 1 of 2 orthologous groups of one pathway present.

- AdhE, Succinate-semialdehyde dehydrogenase (COG1012; EC 1.2.1.16): THEBA_RS10775 (WP_014731558.1, 523 aa)
Not found in this genome: PutA (COG0506)

Pathway or system: Proline degradation.
